Translation factors in Ferribacterium limneticum 77

Genome GCF_020510565.1 (Betaproteobacteria); 12 of 21 orthologous groups present.

- TufA, Translation elongation factor EF-Tu, a GTPase (COG0050): KI610_RS01665 (WP_117607634.1, 396 aa)
- Pth, Peptidyl-tRNA hydrolase (COG0193; EC 3.1.1.29): KI610_RS17825 (WP_226496286.1, 192 aa)
  an N-acyl-L-alpha-aminoacyl-tRNA + H2O = an N-acyl-L-amino acid + a tRNA + H(+)
- PrfA, Protein chain release factor RF1 (COG0216): KI610_RS17625 (WP_226496249.1, 361 aa)
- Efp, Translation elongation factor P (EF-P)/translation initiation factor 5A (eIF-5A) (COG0231): KI610_RS11715 (WP_226405584.1, 185 aa)
- Tsf, Translation elongation factor EF-Ts (COG0264): KI610_RS12715 (WP_226495334.1, 299 aa)
- InfC, Translation initiation factor IF-3 (COG0290): KI610_RS10135 (WP_226405727.1, 175 aa)
- InfA, Translation initiation factor IF-1 (COG0361): KI610_RS01845 (WP_226497006.1, 72 aa), KI610_RS17280 (WP_226403651.1, 86 aa)
- FusA, Translation elongation factor EF-G, a GTPase (COG0480): KI610_RS01185 (WP_226496904.1, 683 aa), KI610_RS01725 (WP_226403525.1, 697 aa)
- InfB, Translation initiation factor IF-2, a GTPase (COG0532): KI610_RS10585 (WP_226494944.1, 903 aa)
- PrfB, Protein chain release factor PrfB (COG1186): KI610_RS14985 (WP_226495764.1, 367 aa), KI610_RS17225 (WP_226496172.1, 133 aa)
- SelB, Selenocysteine-specific translation elongation factor SelB (COG3276): KI610_RS00305 (WP_226496744.1, 625 aa)
- PrfC, Peptide chain release factor RF-3 (COG4108): KI610_RS09765 (WP_226498453.1, 524 aa)
Not found in this genome: SUI1 (COG0023), SUI2 (COG1093), GCD2 (COG1184), eRF1 (COG1503), GCD7 (COG1601), TIF6 (COG1976), EFB1 (COG2092), TEF1 (COG5256), GCD11 (COG5257)
